α-amyrin biosynthesis

Organism: Brassica rapa FPsc
Source: Brapa_FPscCyc table of 20180702 (computationally predicted pathway/genome database)

Reactions in order:
1. (3S)-2,3-epoxy-2,3-dihydrosqualene => α-amyrin (EC 5.4.99.40; RXN-8434)
   enzyme: α-amyrin synthase, encoded by Brara.F01156, Brara.G02103, Brara.G03624, Brara.G03625, Brara.I04562

Genes (5): Brara.F01156, Brara.G02103, Brara.G03624, Brara.G03625, Brara.I04562

Identifier: PWY-5377
Pathway class: Triterpenoid Biosynthesis
Evidence in the reference record: experimental
References: PMID 11247608

Summary (from the reference record of this pathway):
Thousands of nonsteroidal triterpenes have been identified, though functions for specific compounds remain to be determined. The triterpene α-amyrin is synthesized from oxidosqualene by a multifunctional 2,3-oxidosqualene-triterpene cyclase, β-amyrin synthase. This enzyme catalyzes the cyclization, rearrangement and deprotonation of oxidosqualene to simultaneously form the triterpene compounds α-amyrin, β-amyrin, and lupeol[PMID 11247608].
